Heparin biosynthesis in Ceyx cyanopectus

Class: Glycan metabolism. Proteins placed by automatic annotation (unreviewed entries).

Other members. Genes: Ndst4 (CEYCYA_R05956, A0A7L4NG78)
